Organism: Solanum tuberosum
Source: MapMan bin assignment (Mercator4 v7, UniTato)

Genes assigned to this bin (2):
- Soltu.DM.01G045580
- Soltu.DM.01G045550

MapMan bin: 7 > 12 > 2 > 2 > 5
Identifier: 7.12.2.2.5
Parent bin: Coenzyme metabolism > iron-sulfur cluster assembly machinery > mitochondrial ISC system > transfer phase
